A KEGG organism pathway
Organism: Camelus ferus (Wild Bactrian camel) (Eukaryotes > Animals > Mammals > Artiodactyla)
Derived from the reference map by orthology, which does not show that the pathway is active here.

Reactions:
- Sulfate <=> Adenylyl sulfate. ATP + Sulfate <=> Diphosphate + Adenylyl sulfate (R00529, EC 2.7.7.4). Catalysed by 3'-phosphoadenosine 5'-phosphosulfate synthase: PAPSS1 (102509677), PAPSS2 (102516117).
- Adenylyl sulfate => 3'-Phosphoadenylyl sulfate. ATP + Adenylyl sulfate <=> ADP + 3'-Phosphoadenylyl sulfate (R00509, EC 2.7.1.25). Catalysed by 3'-phosphoadenosine 5'-phosphosulfate synthase: PAPSS1, PAPSS2.
- 3'-Phosphoadenylyl sulfate => Adenylyl sulfate. 3'-Phosphoadenylyl sulfate + H2O <=> Adenylyl sulfate + Orthophosphate (R00508, EC 3.1.3.7). Catalysed by 3'(2'), 5'-bisphosphate nucleotidase: BPNT1 (102504603); Golgi-resident PAP phosphatase: BPNT2 (102505980).
- Sulfite => Sulfate. Sulfite + Oxygen + H2O <=> Sulfate + Hydrogen peroxide (R00533, EC 1.8.3.1). Catalysed by sulfite oxidase: SUOX (102505701).
- Hydrogen sulfide => S-Sulfanylglutathione. Hydrogen sulfide + Glutathione + Quinone <=> S-Sulfanylglutathione + Hydroquinone (R11929, EC 1.8.5.8). Catalysed by eukaryotic sulfide quinone oxidoreductase: SQOR (102506338).
- S-Sulfanylglutathione => Sulfite. S-Sulfanylglutathione + Oxygen + H2O <=> Glutathione + Sulfite (R08678, EC 1.13.11.18). Catalysed by sulfur dioxygenase: ETHE1 (102515553).
- Methanethiol => Hydrogen sulfide. Methanethiol + Oxygen + H2O <=> Hydrogen sulfide + Formaldehyde + Hydrogen peroxide (R01851, EC 1.8.3.4). Catalysed by methanethiol oxidase: SELENBP1 (102518767).
- Thiosulfate => Sulfite. Thiosulfate + Cyanide ion <=> Sulfite + Thiocyanate (R01931, EC 2.8.1.1). Catalysed by thiosulfate/3-mercaptopyruvate sulfurtransferase: MPST (102503790), TST (102520069).

The pathway described above: Sulfur metabolism - Camelus ferus (Wild Bactrian camel)
KEGG pathway cfr00920
Class: Metabolism > Energy metabolism
